Hormone signaling, transport, and metabolism

Organism: Prunus avium
Source: Plant Reactome R-PAV-2744341

Inferred computationally, by protein orthology, from the curated rice pathway; names of forms and residue numbers follow that pathway's proteins.

Part of: Metabolism and regulation
Sub-pathways:
- Strigolactone biosynthesis (followed by: Strigolactone signaling)
- Strigolactone signaling
- IAA biosynthesis I
- IAA biosynthesis II
- IAA biosynthesis VI (via indole-3-acetamide)
- Brassinosteroid biosynthesis II
- Cytokinins 7-N-glucoside biosynthesis
- Cytokinins 9-N-glucoside biosynthesis
- Cytokinins-O-glucoside biosynthesis
- Jasmonic acid biosynthesis
- Jasmonic acid signaling
- GA12 biosynthesis
- Gibberellin biosynthesis I (non C-3, non C-13 hydroxylation)
- Gibberellin biosynthesis II (early C-3 hydroxylation)
- Gibberellin biosynthesis III (early C-13 hydroxylation)
- ABA biosynthesis and mediated signaling
- Abscisic acid homeostasis
- Ethylene biosynthesis and signaling
- Brassinosteroid signaling
- Gibberellin signaling
- Salicylic acid signaling
- Auxin signalling
- Auxin transport

Genes (sub-pathways included) (193): ABI2, ACS11, AFB5, ARF10, BIM1, CCD8, COI1, DET2, EIN4, ERF-1, HAI1, HD1, HDA6, HSFB3, IAA16, IAA31, IDD11, LOC110745926, LOC110746596, LOC110746786, LOC110747137, LOC110747138, LOC110748383, LOC110748792, LOC110748914, LOC110750192, LOC110750378, LOC110751135, LOC110751454, LOC110751761, LOC110752059, LOC110752097, LOC110753283, LOC110753856, LOC110754280, LOC110754715, LOC110755696, LOC110756077, LOC110756600, LOC110756601, LOC110756646, LOC110757966, LOC110758039, LOC110760023, LOC110760665, LOC110760738, LOC110760757, LOC110761452, LOC110761485, LOC110761794, LOC110762476, LOC110762547, LOC110762553, LOC110762743, LOC110762974, LOC110763462, LOC110763902, LOC110764878, LOC110765112, LOC110765920, LOC110765990, LOC110766265, LOC110766479, LOC110766860, LOC110769215, LOC110769219, LOC110769378, LOC110769500, LOC110769738, LOC110769972, LOC110769975, LOC110770832, LOC110770838, LOC110772284, LOC110772304, LOC110773598, LOC110773870, LOC110774544, MAX2, MYC2, NINJA, NIT4, NPR1, OZS1, PAD4, PIN8, Pav_co4052647.1_g010.1.mk, Pav_co4073541.1_g010.1.mk, Pav_sc0000040.1_g1170.1.mk, Pav_sc0000042.1_g450.1.mk, Pav_sc0000069.1_g580.1.mk, Pav_sc0000084.1_g430.1.mk, Pav_sc0000095.1_g1080.1.mk, Pav_sc0000103.1_g670.1.mk, Pav_sc0000119.1_g150.1.mk, Pav_sc0000120.1_g030.1.mk, Pav_sc0000127.1_g190.1.mk, Pav_sc0000129.1_g1480.1.mk, Pav_sc0000138.1_g070.1.mk, Pav_sc0000143.1_g530.1.mk, Pav_sc0000166.1_g030.1.br, Pav_sc0000167.1_g070.1.mk, Pav_sc0000174.1_g1350.1.mk, Pav_sc0000175.1_g110.1.mk, Pav_sc0000195.1_g560.1.mk, Pav_sc0000200.1_g010.1.mk, Pav_sc0000212.1_g1340.1.mk, Pav_sc0000212.1_g1480.1.mk, Pav_sc0000212.1_g380.1.mk, Pav_sc0000254.1_g140.1.mk, Pav_sc0000257.1_g890.1.mk, Pav_sc0000308.1_g570.1.mk, Pav_sc0000367.1_g120.1.mk, Pav_sc0000383.1_g180.1.mk, Pav_sc0000481.1_g360.1.mk, Pav_sc0000491.1_g770.1.mk, Pav_sc0000503.1_g710.1.mk, Pav_sc0000503.1_g810.1.mk, Pav_sc0000503.1_g830.1.mk, Pav_sc0000503.1_g900.1.mk, Pav_sc0000554.1_g020.1.br, Pav_sc0000583.1_g1020.1.mk, Pav_sc0000583.1_g500.1.mk, Pav_sc0000584.1_g690.1.mk, Pav_sc0000586.1_g190.1.mk, Pav_sc0000600.1_g770.1.mk, Pav_sc0000600.1_g860.1.mk, Pav_sc0000617.1_g060.1.mk, Pav_sc0000618.1_g380.1.mk, Pav_sc0000624.1_g580.1.mk, Pav_sc0000638.1_g500.1.mk, Pav_sc0000652.1_g480.1.mk, Pav_sc0000689.1_g440.1.mk, Pav_sc0000700.1_g450.1.mk, Pav_sc0000700.1_g770.1.mk, Pav_sc0000700.1_g870.1.mk, Pav_sc0000711.1_g070.1.mk, Pav_sc0000744.1_g330.1.mk, Pav_sc0000773.1_g030.1.mk, Pav_sc0000848.1_g100.1.mk, Pav_sc0000892.1_g090.1.mk, Pav_sc0000893.1_g1240.1.mk, Pav_sc0000907.1_g820.1.mk, Pav_sc0000908.1_g140.1.mk, Pav_sc0000910.1_g850.1.mk, Pav_sc0000978.1_g020.1.mk, Pav_sc0000983.1_g360.1.mk, Pav_sc0000998.1_g220.1.mk, Pav_sc0001040.1_g410.1.mk, Pav_sc0001040.1_g480.1.mk, Pav_sc0001080.1_g440.1.mk, Pav_sc0001109.1_g050.1.mk, Pav_sc0001196.1_g1840.1.mk, Pav_sc0001215.1_g160.1.mk, Pav_sc0001242.1_g120.1.mk, Pav_sc0001248.1_g080.1.mk, Pav_sc0001251.1_g340.1.mk, Pav_sc0001293.1_g230.1.mk, Pav_sc0001305.1_g640.1.mk, Pav_sc0001309.1_g390.1.mk, Pav_sc0001314.1_g050.1.mk, Pav_sc0001345.1_g010.1.mk, Pav_sc0001557.1_g160.1.mk, Pav_sc0001557.1_g170.1.mk, Pav_sc0001580.1_g270.1.mk, Pav_sc0001663.1_g200.1.br, Pav_sc0001734.1_g110.1.mk, Pav_sc0001797.1_g430.1.mk, Pav_sc0001797.1_g590.1.mk, Pav_sc0002181.1_g060.1.mk, Pav_sc0002181.1_g160.1.mk, Pav_sc0002206.1_g310.1.mk, Pav_sc0002208.1_g210.1.mk, Pav_sc0002326.1_g190.1.mk, Pav_sc0002360.1_g850.1.mk, Pav_sc0002893.1_g230.1.mk, Pav_sc0003135.1_g020.1.mk, Pav_sc0003135.1_g490.1.mk, Pav_sc0003135.1_g690.1.mk, Pav_sc0003138.1_g240.1.mk, Pav_sc0003894.1_g030.1.mk, Pav_sc0008067.1_g010.1.mk, Pav_sc0009428.1_g010.1.mk, RAD51, SGR5, SSN2, TAR2, TGA9, TIR1, WRKY40, YSL3, YUC2, YUC6